Glycerophospholipid metabolism in Methanothrix harundinacea 6Ac

Class: Membrane lipid metabolism. Proteins placed by automatic annotation (unreviewed entries).

Member: geranylgeranylglycerol-phosphate geranylgeranyltransferase (EC 2.5.1.42). Genes: Mhar_1249 (G7WNC2)
  sn-3-O-(geranylgeranyl)glycerol 1-phosphate + (2E,6E,10E)-geranylgeranyl diphosphate = 2,3-bis-O-(geranylgeranyl)-sn-glycerol 1-phosphate + diphosphate [RHEA:18109]
Member: sn-glycerol-1-phosphate dehydrogenase (EC 1.1.1.261). Genes: egsA (Mhar_0956, G7WLM4)
  sn-glycerol 1-phosphate + NADP(+) = dihydroxyacetone phosphate + NADPH + H(+) [RHEA:21416]
  sn-glycerol 1-phosphate + NAD(+) = dihydroxyacetone phosphate + NADH + H(+) [RHEA:21412]
Member: phosphoglycerol geranylgeranyltransferase (EC 2.5.1.41). Genes: Mhar_0199 (G7WL36)
  sn-glycerol 1-phosphate + (2E,6E,10E)-geranylgeranyl diphosphate = sn-3-O-(geranylgeranyl)glycerol 1-phosphate + diphosphate [RHEA:23404]
Member: CDP-2,3-bis-(O-geranylgeranyl)-sn-glycerol synthase (EC 2.7.7.67). Genes: carS (Mhar_2089, G7WPT2)
  2,3-bis-O-(geranylgeranyl)-sn-glycerol 1-phosphate + CTP + H(+) = CDP-2,3-bis-O-(geranylgeranyl)-sn-glycerol + diphosphate [RHEA:25690]
Member: 2,3-bis-O-geranylgeranyl-sn-glycero-phospholipid reductase (EC 1.3.7.11). Genes: Mhar_1078 (G7WMF1)
  a 2,3-bis-O-phytanyl-sn-glycerol 1-phospholipid + 8 A = a 2,3-bis-O-(geranylgeranyl)-sn-glycerol 1-phospholipid + 8 AH2 [RHEA:64376]
  archaetidylserine + 8 AH2 = 2,3-bis-O-phytanyl-sn-glycero-3-phospho-L-serine + 8 A [RHEA:84215]
  CDP-2,3-bis-O-(geranylgeranyl)-sn-glycerol + 8 AH2 = CDP-2,3-bis-O-(phytanyl)-sn-glycerol + 8 A [RHEA:84207]
  a 2,3-bis-O-phytanyl-sn-glycerol 1-phospholipid + 8 oxidized 2[4Fe-4S]-[ferredoxin] = a 2,3-bis-O-(geranylgeranyl)-sn-glycerol 1-phospholipid + 8 reduced 2[4Fe-4S]-[ferredoxin] + 16 H(+) [RHEA:54324]
  2,3-bis-O-(phytanyl)-sn-glycerol 1-phosphate + 8 oxidized 2[4Fe-4S]-[ferredoxin] = 2,3-bis-O-(geranylgeranyl)-sn-glycerol 1-phosphate + 8 reduced 2[4Fe-4S]-[ferredoxin] + 16 H(+) [RHEA:36159]
